L-glutamate degradation via mesaconate pathway in Clostridium grantii DSM 8605

Class: Amino-acid degradation. Proteins placed by automatic annotation (unreviewed entries).

Sub-pathway: acetate and pyruvate from L-glutamate
Step 1 of 4: methylaspartate mutase (EC 5.4.99.1). Genes: glmE (SAMN02745207_00159, A0A1M5QKU9), glmS (SAMN02745207_00157, A0A1M5QM28)
  (2S,3S)-3-methyl-L-aspartate = L-glutamate [RHEA:12857]
Step 2 of 4: methylaspartate ammonia-lyase (EC 4.3.1.2). Genes: SAMN02745207_00160 (A0A1M5QKP8)
  (2S,3S)-3-methyl-L-aspartate = mesaconate + NH4(+) [RHEA:12829]
